MapMan bin: External stimuli response > virus > virus infection > susceptibility factor (EXA1)
Species: Medicago truncatula
Database: MapMan bin assignment (PLAZA 5.0)
Identifier: 26.11.3.1
Parent bin: External stimuli response > virus > virus infection

Genes assigned to this bin (2):
- Medtr1g022145
- Medtr3g111810
